Ascorbate and aldarate metabolism - Arachidicoccus ginsenosidimutans
KEGG pathway arb00053
Organism: Arachidicoccus ginsenosidimutans (Prokaryotes > Bacteria > Bacteroidota > Arachidicoccus)
The steps and any description are KEGG's general ones. This genome's genes are matched to them by orthology.
Only part of this genome's gene assignments is listed here.
Class: Metabolism > Carbohydrate metabolism

## Reactions
UDP-glucose => UDP-glucuronate. UDP-glucose + H2O + 2 NAD+ <=> UDP-glucuronate + 2 NADH + 2 H+ (R00286, EC 1.1.1.22). Catalysed by UDPglucose 6-dehydrogenase: A9P82_05980.
beta-D-Glucuronoside => D-Glucuronate. H2O + beta-D-Glucuronoside <=> D-Glucuronate + Alcohol (R01478, EC 3.2.1.31). Catalysed by beta-glucuronidase: A9P82_14480.
L-Gulonate <=> L-Gulono-1,4-lactone. L-Gulono-1,4-lactone + H2O <=> L-Gulonate (R02933, EC 3.1.1.17). Catalysed by gluconolactonase: A9P82_12860.
D-Glucuronolactone <=> D-Glucarate. D-Glucuronolactone + NAD+ + 2 H2O <=> D-Glucarate + NADH + H+ (R02957, EC 1.2.1.3). Catalysed by aldehyde dehydrogenase (NAD+): A9P82_04085.
2,5-Dioxopentanoate <=> 2-Oxoglutarate. 2,5-Dioxopentanoate + NADP+ + H2O <=> 2-Oxoglutarate + NADPH + H+ (R00264, EC 1.2.1.26, 1.2.1.3). Catalysed by aldehyde dehydrogenase (NAD+): A9P82_04085; 2,5-dioxopentanoate dehydrogenase: A9P82_07225.
